# Protein homeostasis > ubiquitin-proteasome system > ubiquitin-fold protein deconjugation > RUB deconjugation > COP9 signalosome complex > component CSN4

Organism: Brassica rapa
Source: MapMan bin assignment (PLAZA 5.0)

Genes assigned to this bin (2):
- BraA02t07794Z
- BraA06t27681Z

Identifier: 19.2.3.3.1.4
Parent bin: Protein homeostasis > ubiquitin-proteasome system > ubiquitin-fold protein deconjugation > RUB deconjugation > COP9 signalosome complex
